# Lysine degradation - Candidatus Nucleicultrix amoebiphila
KEGG pathway naf00310
Organism: Candidatus Nucleicultrix amoebiphila (Prokaryotes > Bacteria > Alphaproteobacteria > Nucleicultrix)
Genes are placed on KEGG's reference pathway by orthology. The organism may not use every step.
Class: Metabolism > Amino acid metabolism

[Reactions]
  Glutaryl-CoA => Crotonoyl-CoA. Glutaryl-CoA + Electron-transferring flavoprotein <=> Crotonoyl-CoA + Reduced electron-transferring flavoprotein + CO2 (R02488, EC 1.3.8.6). Catalysed by glutaryl-CoA dehydrogenase: GQ61_02415.
  Acetoacetyl-CoA => Acetyl-CoA. 2 Acetyl-CoA <=> CoA + Acetoacetyl-CoA (R00238, EC 2.3.1.9). Catalysed by acetyl-CoA C-acetyltransferase: GQ61_05420.
  L-2-Aminoadipate 6-semialdehyde <=> L-2-Aminoadipate (R13037). Catalysed by L-aminoadipate-semialdehyde dehydrogenase: GQ61_02410.
  [Dihydrolipoyllysine-residue succinyltransferase] S-glutaryldihydrolipoyllysine => Glutaryl-CoA. Glutaryl-CoA + Enzyme N6-(dihydrolipoyl)lysine <=> CoA + [Dihydrolipoyllysine-residue succinyltransferase] S-glutaryldihydrolipoyllysine (R02571, EC 2.3.1.61). Catalysed by 2-oxoglutarate dehydrogenase E2 component (dihydrolipoamide succinyltransferase): GQ61_00465.
  Enzyme N6-(dihydrolipoyl)lysine => Enzyme N6-(lipoyl)lysine. Enzyme N6-(dihydrolipoyl)lysine + NAD+ <=> Enzyme N6-(lipoyl)lysine + NADH + H+ (R07618, EC 1.8.1.4). Catalysed by dihydrolipoyl dehydrogenase: GQ61_00470, GQ61_08875.
  4-Trimethylammoniobutanal => 4-Trimethylammoniobutanoate. 4-Trimethylammoniobutanal + NAD+ + H2O <=> 4-Trimethylammoniobutanoate + NADH + H+ (R03283, EC 1.2.1.3). Catalysed by aldehyde dehydrogenase (NAD+): GQ61_00290.
